Organism: Physcomitrium patens
Source: MapMan bin assignment (MapMan store resource 542)

NuA4 acetyltransferase complex (27):
pp3c2_4040v3.1 pp3c12_18350v3.1 pp3c8_15220v3.1 pp3c16_8390v3.1 pp3c7_10800v3.1 pp3c17_17740v3.1 pp3c2_37980v3.1 pp3c7_24000v3.1 pp3c23_7050v3.1 pp3c3_27360v3.1 pp3c17_6960v3.1 pp3c4_31630v3.1 pp3c14_1470v3.1 pp3c24_15450v3.1 pp3c16_8750v3.1 pp3c17_20000v3.1 pp3c26_13274v3.1 pp3c11_2210v3.1 pp3c1_35180v3.1 pp3c26_13463v3.1 pp3c16_21430v3.1 pp3c4_18030v3.1 pp3c26_13460v3.1 pp3c14_19070v3.1 pp3c26_13270v3.1
pp3c15_24010v3.1 pp3c9_24230v3.1

Acetyltransferase (2):
pp3c17_2460v3.1 pp3c12_3460v3.1

HD1-type deacetylase family (37):
pp3c10_16170v3.1 pp3c11_8780v3.1 pp3c11_8790v3.1 pp3c12_21290v3.1 pp3c12_21500v3.1 pp3c13_17860v3.1 pp3c13_20230v3.1 pp3c13_5760v3.1 pp3c14_22810v3.1 pp3c14_24540v3.1 pp3c15_4260v3.1 pp3c16_3940v3.1 pp3c20_1200v3.1 pp3c20_6230v3.1 pp3c21_17500v3.1 pp3c23_21900v3.1 pp3c24_13770v3.1 pp3c24_15970v3.1 pp3c24_16180v3.1 pp3c24_19330v3.1 pp3c3_19120v3.1 pp3c3_26550v3.1 pp3c3_30960v3.1 pp3c3_32800v3.1 pp3c4_4120v3.1
pp3c4_6990v3.1 pp3c4_7100v3.1 pp3c6_24640v3.1 pp3c6_5800v3.1 pp3c7_16800v3.1 pp3c8_14940v3.1 pp3c8_17520v3.1 pp3c8_17710v3.1 pp3c8_19010v3.1 pp3c8_24880v3.1 pp3c8_5360v3.1 pp3c9_6670v3.1

HD2-type deacetylase (3):
pp3c1_23930v3.1, pp3c2_6080v3.1, pp3c2_11820v3.1

SIRTUIN-type deacetylase (3):
pp3c16_14390v3.1, pp3c19_11620v3.1, pp3c3_24240v3.1

MapMan bin: Chromatin organisation > post-translational histone modification > histone acetylation
Identifier: 12.3.2
Parent bin: Chromatin organisation > post-translational histone modification
Child terms with annotated genes: Chromatin organisation > post-translational histone modification > histone acetylation > NuA4 histone acetyltransferase complex (27); Chromatin organisation > post-translational histone modification > histone acetylation > histone acetyltransferase (HAC/HPCAT) (2); Chromatin organisation > post-translational histone modification > histone acetylation > HD1-type histone deacetylase family (37); Chromatin organisation > post-translational histone modification > histone acetylation > HD2-type histone deacetylase (HD2/HDT) (3); Chromatin organisation > post-translational histone modification > histone acetylation > SIRTUIN-type histone deacetylase (SRT) (3)
